Homologous recombination - Sodalis ligni
KEGG pathway slig03440
Organism: Sodalis ligni (Prokaryotes > Bacteria > Enterobacteria > Sodalis)
Projected from a reference pathway through KEGG orthologs, so not all of it need apply to this organism.
Class: Genetic Information Processing > Replication and repair

## Genes
recJ (GTU79_04495): single-stranded-DNA-specific exonuclease RecJ [K07462; EC 3.1.-.-]
GTU79_27760: single-stranded DNA-binding protein [K03111]
recF (GTU79_00015): DNA replication/repair protein RecF [K03629]
recO (GTU79_20955): DNA repair protein RecO [K03584]
recR (GTU79_06965): recombination mediator RecR [K06187]
recA (GTU79_22420): recombinase RecA [K03553]
polA (GTU79_29445): DNA polymerase I [K02335; EC 2.7.7.7]
ruvA (GTU79_16210): Holliday junction branch migration protein RuvA [K03550]
ruvB (GTU79_16205): Holliday junction branch migration DNA helicase RuvB [K03551; EC 5.6.2.4]
ruvC (GTU79_16215): crossover junction endodeoxyribonuclease RuvC [K01159; EC 3.1.21.10]
recG (GTU79_29325): ATP-dependent DNA helicase RecG [K03655; EC 5.6.2.4]
recB (GTU79_04960): exodeoxyribonuclease V subunit beta [K03582; EC 3.1.11.5]
recC (GTU79_04950): exodeoxyribonuclease V subunit gamma [K03583; EC 3.1.11.5]
recD (GTU79_04965): exodeoxyribonuclease V subunit alpha [K03581; EC 3.1.11.5]
dnaE (GTU79_05175): DNA polymerase III subunit alpha [K02337; EC 2.7.7.7]
dnaN (GTU79_00010): DNA polymerase III subunit beta [K02338; EC 2.7.7.7]
dnaX (GTU79_06955): DNA polymerase III subunit gamma/tau [K02343; EC 2.7.7.7]
holA (GTU79_07355): DNA polymerase III subunit delta [K02340; EC 2.7.7.7]
holB (GTU79_09255): DNA polymerase III subunit delta' [K02341; EC 2.7.7.7]
dnaQ (GTU79_22185): DNA polymerase III subunit epsilon [K02342; EC 2.7.7.7]
GTU79_27510: DNA polymerase III subunit chi [K02339; EC 2.7.7.7]
GTU79_23590: DNA polymerase III subunit psi [K02344; EC 2.7.7.7]
priA (GTU79_28605): primosomal protein N' [K04066; EC 5.6.2.4]
priB (GTU79_23945): primosomal replication protein N [K02686]
GTU79_06945: primosomal replication protein [K04067]
